Organism: Adlercreutzia rubneri. Proteins placed by automatic annotation (unreviewed entries).

Member: preQ1 synthase (EC 1.7.1.13). Genes: queF (GO707_04815, A0A7K1T4I5)
  7-aminomethyl-7-carbaguanine + 2 NADP(+) = 7-cyano-7-carbaguanine + 2 NADPH + 3 H(+) [RHEA:13409]
Member: tRNA-guanosine(34) preQ1 transglycosylase (EC 2.4.2.29). Genes: tgt (GO707_08420, A0A7K1T6H6)
  7-aminomethyl-7-carbaguanine + guanosine(34) in tRNA = 7-aminomethyl-7-carbaguanosine(34) in tRNA + guanine [RHEA:24104]
Member: S-adenosylmethionine:tRNA ribosyltransferase-isomerase (EC 2.4.99.17). Genes: queA (GO707_08425, A0A7K1T6I5)
  7-aminomethyl-7-carbaguanosine(34) in tRNA + S-adenosyl-L-methionine = epoxyqueuosine(34) in tRNA + adenine + L-methionine + 2 H(+) [RHEA:32155]
Member: epoxyqueuosine reductase (EC 1.17.99.6). Genes: queH (GO707_03045, A0A7K1T3J0)
  epoxyqueuosine(34) in tRNA + AH2 = queuosine(34) in tRNA + A + H2O [RHEA:32159]

Pathway: tRNA-queuosine biosynthesis (trna modification) in Adlercreutzia rubneri.
